UDP-N-acetyl-alpha-D-glucosamine biosynthesis in Streptomyces fodineus

Class: Nucleotide-sugar biosynthesis. Proteins placed by automatic annotation (unreviewed entries).

Sub-pathway: UDP-N-acetyl-alpha-D-glucosamine from N-acetyl-alpha-D-glucosamine 1-phosphate
Step 1 of 1: UDP-N-acetylglucosamine diphosphorylase (EC 2.7.7.23); glucosamine-1-phosphate N-acetyltransferase (EC 2.3.1.157). Genes: glmU (BFF78_24700, A0A1D7YEB4)
  N-acetyl-alpha-D-glucosamine 1-phosphate + UTP + H(+) = UDP-N-acetyl-alpha-D-glucosamine + diphosphate [RHEA:13509]
  alpha-D-glucosamine 1-phosphate + acetyl-CoA = N-acetyl-alpha-D-glucosamine 1-phosphate + CoA + H(+) [RHEA:13725]
